MapMan bin: Protein biosynthesis > cytosolic ribosome > small subunit (SSU) > SSU processome > NOB1 endonuclease
Species: Arabidopsis thaliana
Database: MapMan bin assignment (Mercator4 X4, Ensembl Plants 39)
Identifier: 17.1.2.2.10
Parent bin: Protein biosynthesis > cytosolic ribosome > small subunit (SSU) > SSU processome

Genes assigned to this bin (1):
- AT5G41190 (RNA-binding NOB1-like protein)
